# Bacterial chemotaxis - Ralstonia pickettii DTP0602
KEGG pathway rpj02030
Organism: Ralstonia pickettii DTP0602 (Prokaryotes > Bacteria > Betaproteobacteria > Ralstonia)
Projected from a reference pathway through KEGG orthologs, so not all of it need apply to this organism.
Class: Cellular Processes > Cell motility

[Interactions and regulation (reference wiring, genes placed by orthology)]
  N234_22070 [cheA] activates N234_22025 [cheY]/N234_22095 [cheY], N234_22090 [cheB] and N234_32660 [cheV] by phosphorylation.
  N234_22090 [cheB] activates and inhibits N234_22040 [mcp] group (N234_22040 [mcp], N234_31375 [mcp], N234_18135 [mcp], N234_27380 [mcp], N234_34000 [mcp], N234_24085 [mcp], N234_13325 [tsr], N234_22015 [tsr]) and N234_22035 [aer] by demethylation.
  N234_22035 [aer] activates the complex of N234_22030 [cheW]/N234_22075 [cheW] + N234_22070 [cheA].
  N234_22040 [mcp] group activates the complex of N234_22030 [cheW]/N234_22075 [cheW] + N234_22070 [cheA].
  N234_22025 [cheY]/N234_22095 [cheY] acts indirectly on the complex of N234_24125 [fliN] + fliM + fliG.
  The complex of N234_24125 [fliN] + fliM + fliG acts indirectly on the complex of N234_22060 [motA] + N234_22065 [motB].
  N234_22085 [cheD] activates N234_22040 [mcp] group and N234_22035 [aer].
  N234_22080 [cheR] activates and inhibits N234_22040 [mcp] group and N234_22035 [aer] by methylation.
  N234_22100 [cheZ] inhibits N234_22025 [cheY]/N234_22095 [cheY] by dephosphorylation.
  N234_24125 [fliN] inhibits N234_22025 [cheY]/N234_22095 [cheY] by dephosphorylation.
  D-Ribose activates N234_28565 [rbsB]/N234_28955 [rbsB].
  Serine activates N234_13325 [tsr]/N234_22015 [tsr].
  N234_13325 [tsr]/N234_22015 [tsr] activates the complex of N234_22030 [cheW]/N234_22075 [cheW] + N234_22070 [cheA].

[Genes]
  N234_22040: chemotaxis protein [K03406]
  N234_31375: membrane protein [K03406]
  N234_18135: methyl-accepting chemotaxis protein [K03406]
  N234_27380: membrane protein [K03406]
  N234_34000: chemotaxis protein [K03406]
  N234_24085: methyl-accepting chemotaxis protein [K03406]
  N234_13325: membrane protein [K05874]
  N234_22015: membrane protein [K05874]
  N234_22035: methyl-accepting chemotaxis protein [K03776]
  N234_28565: hypothetical protein [K10439]
  N234_28955: RbsB [K10439]
  N234_22070: chemotaxis protein CheA [K03407; EC 2.7.13.3]
  N234_22030: purine-binding chemotaxis protein [K03408]
  N234_22075: purine-binding chemotaxis protein [K03408]
  N234_22025: chemotaxis protein [K03413]
  N234_22095: chemotaxis protein CheY [K03413]
  N234_22100: chemotaxis protein CheZ [K03414]
  N234_22090: chemotaxis protein [K03412; EC 3.1.1.61, 3.5.1.44]
  N234_32660: chemotaxis protein CheV [K03415]
  N234_22085: chemotaxis protein CheD [K03411; EC 3.5.1.44]
  N234_22080: chemotaxis protein CheR [K00575; EC 2.1.1.80]
  fliG (N234_33415): flagellar motor switch protein FliG [K02410]
  fliM (N234_24130): flagellar motor switch protein FliM [K02416]
  N234_24125: flagellar motor switch protein FliN [K02417]
  N234_22060: flagellar motor protein MotA [K02556]
  N234_22065: flagellar motor protein MotB [K02557]
